Organism: Yersinia thracica. Proteins placed by automatic annotation (unreviewed entries).

Sub-pathway: glycolate from 2-phosphoglycolate
Step 1 of 1: phosphoglycolate phosphatase (EC 3.1.3.18). Genes: gph (ERS008472_03630, A0A0T9QS30)
  2-phosphoglycolate + H2O = glycolate + phosphate [RHEA:14369]

Pathway: glycolate biosynthesis (organic acid metabolism) in Yersinia thracica.
